Organism: Homo sapiens
Evidence: text mining, prediction, high-throughput screens or automatic expansion of pathway diagrams; not curated as such by hand

Text-mined or predicted regulation:
- Transcription factors without a cited paper, each regulates transcription of [this gene product]: CTCF, EGR1, ESR1, FOS, FOXA1, TFAP2C [PAZAR, DoRothEA confidence D]; E2F4 [ARACNe-GTEx, PAZAR, DoRothEA confidence D]

Target: ZMYND19
Identifier: Q96E35
Protein name: Zinc finger MYND domain-containing protein 19